Glycosylphosphatidylinositol-anchor biosynthesis in Caenorhabditis brenneri

Class: Glycolipid biosynthesis. Proteins placed by automatic annotation (unreviewed entries).

Other members. Genes: CAEBREN_32062 (G0MIJ2), CAEBREN_05765 (G0MIV8), CAEBREN_04331 (G0MV98), CAEBREN_30508 (G0N3L2), CAEBREN_12778 (G0N7S2), CAEBREN_23442 (G0NK45), CAEBREN_05331 (G0NRN2), CAEBREN_30395 (G0NRU5), CAEBREN_06970 (G0NUQ3), CAEBREN_10573 (G0NWW7), CAEBREN_08083 (G0NZZ6), CAEBREN_14310 (G0P0Y7), CAEBREN_31077 (G0P6A4), CAEBREN_32525 (G0PAT3), CAEBREN_06698 (G0PE95), CAEBREN_32219 (G0PEM1), CAEBREN_31064 (G0PEM2), CAEBREN_28424 (G0PES2), CAEBREN_07155 (G0PHJ9), CAEBREN_28937 (G0PIP5)
